A KEGG organism pathway
Organism: Candidatus Thioglobus sp. NP1 (Prokaryotes > Bacteria > other Gammaproteobacteria > Thioglobus)
Derived from the reference map by orthology, which does not show that the pathway is active here.

Reactions
Acetyl-CoA <=> Acetoacetyl-CoA. 2 Acetyl-CoA <=> CoA + Acetoacetyl-CoA (R00238, EC 2.3.1.9). Catalysed by acetyl-CoA C-acetyltransferase: CRN91_07035.
Succinate semialdehyde => Succinate. Succinate semialdehyde + NAD+ + H2O <=> Succinate + NADH + H+ (R00713, EC 1.2.1.16). Catalysed by succinate-semialdehyde dehydrogenase / glutarate-semialdehyde dehydrogenase: CRN91_08450, gabD (CRN91_07665).
Succinate semialdehyde => Succinate. Succinate semialdehyde + NADP+ + H2O <=> Succinate + NADPH + H+ (R00714, EC 1.2.1.16, 1.2.1.79). Catalysed by succinate-semialdehyde dehydrogenase / glutarate-semialdehyde dehydrogenase: CRN91_08450, gabD.
Acetoacetate => Acetoacetyl-CoA. ATP + Acetoacetate + CoA <=> AMP + Diphosphate + Acetoacetyl-CoA (R01357, EC 6.2.1.16). Catalysed by acetoacetyl-CoA synthetase: CRN91_08605.
Succinate <=> Fumarate. Quinone + Succinate <=> Hydroquinone + Fumarate (R02164, EC 1.3.5.1). Catalysed by succinate dehydrogenase flavoprotein subunit: sdhA (CRN91_07920); succinate dehydrogenase iron-sulfur subunit: CRN91_07915; succinate dehydrogenase cytochrome b subunit: CRN91_07925.
Pyruvate => (S)-2-Acetolactate. (S)-2-Acetolactate + CO2 <=> 2 Pyruvate (R00226, EC 2.2.1.6). Catalysed by acetolactate synthase I/II/III large subunit: ilvB (CRN91_06710); acetolactate synthase I/III small subunit: CRN91_06705.
Diacetyl => (S)-Acetoin. Diacetyl + NADH + H+ <=> (S)-Acetoin + NAD+ (R09078, EC 1.1.1.304). Catalysed by meso-butanediol dehydrogenase / (S,S)-butanediol dehydrogenase / diacetyl reductase: CRN91_00880.
(S)-Acetoin <=> (S,S)-Butane-2,3-diol. (S,S)-Butane-2,3-diol + NAD+ <=> (S)-Acetoin + NADH + H+ (R03707, EC 1.1.1.76). Catalysed by meso-butanediol dehydrogenase / (S,S)-butanediol dehydrogenase / diacetyl reductase: CRN91_00880.
(S)-3-Hydroxybutanoyl-CoA <=> Acetoacetyl-CoA. (S)-3-Hydroxybutanoyl-CoA + NAD+ <=> Acetoacetyl-CoA + NADH + H+ (R01975, EC 1.1.1.35). Catalysed by 3-hydroxyacyl-CoA dehydrogenase: CRN91_01265, CRN91_00015.
4-Hydroxybutanoic acid <=> Succinate semialdehyde. 4-Hydroxybutanoic acid + NAD+ <=> Succinate semialdehyde + NADH + H+ (R01644, EC 1.1.1.61). Catalysed by 4-hydroxybutyrate dehydrogenase / sulfolactaldehyde 3-reductase: CRN91_08445.
Maleic acid <=> Fumarate (R01087, EC 5.2.1.1). Catalysed by maleate isomerase: CRN91_07765.
Glutaconyl-1-CoA => Crotonoyl-CoA. Glutaconyl-1-CoA <=> Crotonoyl-CoA + CO2 (R03028, EC 1.3.8.6, 7.2.4.5). Catalysed by carboxybiotin decarboxylase: CRN91_03625.
meso-2,3-Butanediol <=> (R)-Acetoin. meso-2,3-Butanediol + NAD+ <=> (R)-Acetoin + NADH + H+ (R10505, EC 1.1.1.-). Catalysed by meso-butanediol dehydrogenase / (S,S)-butanediol dehydrogenase / diacetyl reductase: CRN91_00880.

The pathway described above: Butanoate metabolism - Candidatus Thioglobus sp. NP1
KEGG pathway thin00650
Class: Metabolism > Carbohydrate metabolism
